EMBL GEMs Neptunomonas phycophila CECT 8716: Glycolysis / Gluconeogenesis
Organism: Neptunomonas phycophila CECT 8716
16 reactions and 21 genes.
The model file names no subsystems; reactions are grouped by the subsystem or pathway that their identifiers have in BiGG, VMH, KEGG or MetaCyc, so a group may be only a fragment of its pathway.

1. Alcohol dehydrogenase (ethanol, NADP) (ALCD2y), EC 1.1.1.1, 1.1.1.184, 1.1.1.2
   Ethanol + NADP+ <=> Acetaldehyde + H+ + NADPH  (cytosol)
   Genes: FLM49_RS14185

2. Enolase (ENO), EC 4.2.1.11
   D-Glycerate 2-phosphate <=> H2O + Phosphoenolpyruvate  (cytosol)
   Genes: eno or WP_075172478.1

3. Pyruvate kinase (PYK), EC 2.7.1.40
   ADP + H+ + Phosphoenolpyruvate => ATP + Pyruvate  (cytosol)
   Genes: fabF or pyk or pyk

4. Pyruvate-ferredoxin oxidoreductase (POR_syn), EC 1.2.7.1, 1.2.7.11
   CoA + Pyruvate + 2 Oxidized ferredoxin => Acetyl-CoA + CO2 + H+ + 2 Reduced ferredoxin  (cytosol)

5. Phosphoenolpyruvate synthase (PPS), EC 2.7.9.2
   ATP + H2O + Pyruvate => AMP + 2 H+ + Phosphoenolpyruvate + Phosphate  (cytosol)
   Genes: WP_075172106.1

6. Fructose-bisphosphate aldolase (FBA), EC 4.1.2.13
   D-Fructose 1,6-bisphosphate <=> Dihydroxyacetone phosphate + Glyceraldehyde 3-phosphate  (cytosol)
   Genes: WP_075171045.1 or FLM49_RS10520

7. Triose-phosphate isomerase (TPI), EC 5.3.1.1
   Dihydroxyacetone phosphate <=> Glyceraldehyde 3-phosphate  (cytosol)
   Genes: WP_075170985.1 or WP_075172479.1

8. Fructose 6-phosphate aldolase (F6PA), EC 4.1.2
   D-Fructose 6-phosphate <=> Dihydroxyacetone + Glyceraldehyde 3-phosphate  (cytosol)

9. Glyceraldehyde-3-phosphate dehydrogenase (GAPD), EC 1.2.1.59
   Glyceraldehyde 3-phosphate + NAD+ + Phosphate <=> 3-Phospho-D-glyceroyl phosphate + H+ + NADH  (cytosol)
   Genes: gap or FLM49_RS10205 or WP_075174045.1

10. Glyceraldehyde-3-phosphate dehydrogenase (NAD(P)+) (phosphorylating) (GAPDi_nadp), EC 1.2.1.59
   3-Phospho-D-glyceroyl phosphate + H+ + NADPH => Glyceraldehyde 3-phosphate + NADP+ + Phosphate  (cytosol)
   Genes: WP_075174045.1

11. Phosphoglycerate kinase (PGK), EC 2.7.2.3
   3-Phospho-D-glycerate + ATP <=> 3-Phospho-D-glyceroyl phosphate + ADP  (cytosol)
   Genes: WP_075170985.1 or FLM49_RS02020

12. Fructose-bisphosphatase (FBP), EC 3.1.3.11
   D-Fructose 1,6-bisphosphate + H2O => D-Fructose 6-phosphate + Phosphate  (cytosol)
   Genes: FLM49_RS13020

13. Glucose-6-phosphate isomerase (PGI), EC 5.3.1.9
   D-Glucose 6-phosphate <=> D-Fructose 6-phosphate  (cytosol)
   Genes: WP_075171494.1 or WP_075173290.1

14. Hexokinase (D-glucose:ATP) (HEX1), EC 2.7.1.2
   ATP + D-Glucose => ADP + D-Glucose 6-phosphate + H+  (cytosol)
   Genes: WP_075173293.1

15. PEPCK re (PEPCK_re), EC 4.1.1.32
   GTP + Oxaloacetate => CO2 + GDP + Phosphoenolpyruvate  (cytosol)
   Genes: WP_075174286.1

16. Phosphoglycerate mutase (PGM), EC 5.4.2.12
   D-Glycerate 2-phosphate <=> 3-Phospho-D-glycerate  (cytosol)
   Genes: WP_075172172.1 or WP_075174231.1